Phytohormone action > cytokinin > conjugation and degradation > cytokinin dehydrogenase
Solanum tuberosum, MapMan bin assignment (PLAZA 5.0)

Identifier: 11.4.3.2
Parent bin: Phytohormone action > cytokinin > conjugation and degradation

Genes assigned to this bin (8):
- PGSC0003DMG400003754
- PGSC0003DMG400012718
- LOC102591248 (putative transcription factor bHLH041)
- PGSC0003DMG400031420
- LOC102605861 (cytokinin dehydrogenase 7-like)
- CKX3 (cytokinin oxidase/dehydrogenase)
- PGSC0003DMG400029845
- PGSC0003DMG400000277
